Fatty acid beta-oxidation in Microcaecilia unicolor

Class: Lipid metabolism. Proteins placed by automatic annotation (unreviewed entries).

Member: carnitine O-palmitoyltransferase (EC 2.3.1.21). Genes: CPT1C (A0A6P7XMQ9), CPT1A (A0A6P7XW30), CPT1B (A0A6P7Z2R4)
  (R)-carnitine + hexadecanoyl-CoA = O-hexadecanoyl-(R)-carnitine + CoA [RHEA:12661]
Member: enoyl-CoA hydratase (EC 4.2.1.17); long-chain-3-hydroxyacyl-CoA dehydrogenase (EC 1.1.1.211). Genes: LOC115467008 (A0A6P7XVH6)
  a (3S)-3-hydroxyacyl-CoA = a (2E)-enoyl-CoA + H2O [RHEA:16105]
  a 4-saturated-(3S)-3-hydroxyacyl-CoA = a (3E)-enoyl-CoA + H2O [RHEA:20724]
  (3S)-hydroxyhexadecanoyl-CoA + NAD(+) = 3-oxohexadecanoyl-CoA + NADH + H(+) [RHEA:31159]
  (3S)-hydroxydecanoyl-CoA + NAD(+) = 3-oxodecanoyl-CoA + NADH + H(+) [RHEA:31187]
  (3S)-hydroxyhexadecanoyl-CoA = (2E)-hexadecenoyl-CoA + H2O [RHEA:31163]
  (3S)-hydroxyoctanoyl-CoA + NAD(+) = 3-oxooctanoyl-CoA + NADH + H(+) [RHEA:31195]
  (3S)-hydroxyoctanoyl-CoA = (2E)-octenoyl-CoA + H2O [RHEA:31199]
  (3S)-3-hydroxydodecanoyl-CoA = (2E)-dodecenoyl-CoA + H2O [RHEA:31075]
  (3S)-3-hydroxydodecanoyl-CoA + NAD(+) = 3-oxododecanoyl-CoA + NADH + H(+) [RHEA:31179]
  (3S)-hydroxytetradecanoyl-CoA + NAD(+) = 3-oxotetradecanoyl-CoA + NADH + H(+) [RHEA:31167]
  1'-[1,2-di-(9Z,12Z-octadecadienoyl)-sn-glycero-3-phospho]-3'-[1-(9Z,12Z-octadecadienoyl)-sn-glycero-3-phospho]-glycerol + (9Z)-octadecenoyl-CoA = 1'-[1,2-di-(9Z,12Z-octadecadienoyl)-sn-glycero-3-phospho]-3'-[1-(9Z,12Z-octadecadienoyl)-2-(9Z-octadecenoyl)-sn-glycero-3-phospho]-glycerol + CoA [RHEA:43676]
  1'-[1,2-di-(9Z,12Z-octadecadienoyl)-sn-glycero-3-phospho]-3'-[1-(9Z,12Z-octadecadienoyl)-sn-glycero-3-phospho]-glycerol + hexadecanoyl-CoA = 1'-[1,2-di-(9Z,12Z-octadecadienoyl)-sn-glycero-3-phospho]-3'-[1-(9Z,12Z-octadecadienoyl)-2-hexadecanoyl-sn-glycero-3-phospho]-glycerol + CoA [RHEA:43680]
  a long-chain (3S)-3-hydroxy fatty acyl-CoA + NAD(+) = a long-chain 3-oxo-fatty acyl-CoA + NADH + H(+) [RHEA:52656]
  1'-[1,2-di-(9Z,12Z-octadecadienoyl)-sn-glycero-3-phospho]-3'-[1-(9Z,12Z-octadecadienoyl)-sn-glycero-3-phospho]-glycerol + (9Z,12Z)-octadecadienoyl-CoA = 1',3'-bis-[1,2-di-(9Z,12Z-octadecadienoyl)-sn-glycero-3-phospho]-glycerol + CoA [RHEA:43672]
Member: carnitine O-octanoyltransferase (EC 2.3.1.137). Genes: CROT (A0A6P7XRF0)
  octanoyl-CoA + (R)-carnitine = O-octanoyl-(R)-carnitine + CoA [RHEA:17177]
  4,8-dimethylnonanoyl-CoA + (R)-carnitine = O-4,8-dimethylnonanoyl-(R)-carnitine + CoA [RHEA:44860]
Member: 3-hydroxyacyl-CoA dehydrogenase (EC 1.1.1.35); enoyl-CoA hydratase (EC 4.2.1.17); Delta(3)-Delta(2)-enoyl-CoA isomerase (EC 5.3.3.8). Genes: EHHADH (A0A6P7YBF2)
  a (3S)-3-hydroxyacyl-CoA + NAD(+) = a 3-oxoacyl-CoA + NADH + H(+) [RHEA:22432]
  a 4-saturated-(3S)-3-hydroxyacyl-CoA = a (3E)-enoyl-CoA + H2O [RHEA:20724]
  a (3E)-enoyl-CoA = a 4-saturated (2E)-enoyl-CoA [RHEA:45228]
  a (3Z)-enoyl-CoA = a 4-saturated (2E)-enoyl-CoA [RHEA:45900]
  (3S)-hydroxyhexadecanoyl-CoA + NAD(+) = 3-oxohexadecanoyl-CoA + NADH + H(+) [RHEA:31159]
  (3S)-hydroxyhexanoyl-CoA = (2E)-hexenoyl-CoA + H2O [RHEA:30547]
  (3S)-hydroxydecanoyl-CoA = (2E)-decenoyl-CoA + H2O [RHEA:31191]
  (3S)-hydroxydecanoyl-CoA + NAD(+) = 3-oxodecanoyl-CoA + NADH + H(+) [RHEA:31187]
  (3E)-decenoyl-CoA = (2E)-decenoyl-CoA [RHEA:45752]
  (3E)-hexenoyl-CoA = (2E)-hexenoyl-CoA [RHEA:45736]
  (3S)-hydroxyhexadecanoyl-CoA = (2E)-hexadecenoyl-CoA + H2O [RHEA:31163]
  (3Z)-hexenoyl-CoA = (2E)-hexenoyl-CoA [RHEA:45748]
  (3E,5Z)-tetradecadienoyl-CoA = (2E,5Z)-tetradecadienoyl-CoA [RHEA:47464]
  (3E,5Z)-octadienoyl-CoA = (2E,5Z)-octadienoyl-CoA [RHEA:49932]
  (3S)-hydroxyhexadecanedioyl-CoA + NAD(+) = 3-oxohexadecanedioyl-CoA + NADH + H(+) [RHEA:40267]
  (2E)-hexadecenedioyl-CoA + H2O = (3S)-hydroxyhexadecanedioyl-CoA [RHEA:40259]
  (2S,3S)-3-hydroxy-2-methylbutanoyl-CoA = (2E)-2-methylbut-2-enoyl-CoA + H2O [RHEA:31119]
Member: 3-hydroxyacyl-CoA dehydrogenase (EC 1.1.1.35); enoyl-CoA hydratase (EC 4.2.1.17); Delta(3)-Delta(2)-enoyl-CoA isomerase (EC 5.3.3.8). Genes: EHHADH (A0A6P7YII9)
  a (3S)-3-hydroxyacyl-CoA + NAD(+) = a 3-oxoacyl-CoA + NADH + H(+) [RHEA:22432]
  a 4-saturated-(3S)-3-hydroxyacyl-CoA = a (3E)-enoyl-CoA + H2O [RHEA:20724]
  a (3E)-enoyl-CoA = a 4-saturated (2E)-enoyl-CoA [RHEA:45228]
  a (3Z)-enoyl-CoA = a 4-saturated (2E)-enoyl-CoA [RHEA:45900]
  (3S)-hydroxyhexadecanoyl-CoA + NAD(+) = 3-oxohexadecanoyl-CoA + NADH + H(+) [RHEA:31159]
  (3S)-hydroxyhexanoyl-CoA = (2E)-hexenoyl-CoA + H2O [RHEA:30547]
  (3S)-hydroxydecanoyl-CoA = (2E)-decenoyl-CoA + H2O [RHEA:31191]
  (3S)-hydroxydecanoyl-CoA + NAD(+) = 3-oxodecanoyl-CoA + NADH + H(+) [RHEA:31187]
  (3E)-decenoyl-CoA = (2E)-decenoyl-CoA [RHEA:45752]
  (3E)-hexenoyl-CoA = (2E)-hexenoyl-CoA [RHEA:45736]
  (3S)-hydroxyhexadecanoyl-CoA = (2E)-hexadecenoyl-CoA + H2O [RHEA:31163]
  (3E,5Z)-tetradecadienoyl-CoA = (2E,5Z)-tetradecadienoyl-CoA [RHEA:47464]
  (3E,5Z)-octadienoyl-CoA = (2E,5Z)-octadienoyl-CoA [RHEA:49932]
  (3Z)-hexenoyl-CoA = (2E)-hexenoyl-CoA [RHEA:45748]
  (2S,3S)-3-hydroxy-2-methylbutanoyl-CoA = (2E)-2-methylbut-2-enoyl-CoA + H2O [RHEA:31119]
  (2E)-hexadecenedioyl-CoA + H2O = (3S)-hydroxyhexadecanedioyl-CoA [RHEA:40259]
  (3S)-hydroxyhexadecanedioyl-CoA + NAD(+) = 3-oxohexadecanedioyl-CoA + NADH + H(+) [RHEA:40267]
Member. Genes: ECH1 (A0A6P7ZCF6)
  (3E,5Z)-octadienoyl-CoA = (2E,4E)-octadienoyl-CoA [RHEA:45244]
  (3E,5Z,8Z,11Z,14Z)-eicosapentaenoyl-CoA = (2E,4E,8Z,11Z,14Z)-eicosapentaenoyl-CoA [RHEA:45224]
Other members. Genes: LOC115463218 (A0A6P7XFF7), LOC115463217 (A0A6P7XGK2)
